EMBL GEMs Lactobacillus secaliphilus DSM 17896: Arginine and proline metabolism
Organism: Lactobacillus secaliphilus DSM 17896
10 reactions and 6 genes.
The model file names no subsystems; reactions are grouped by the subsystem or pathway that their identifiers have in BiGG, VMH, KEGG or MetaCyc, so a group may be only a fragment of its pathway.

1. Acetylornithine deacetylase (ACODA), EC 3.5.1.16
   N2-Acetyl-L-ornithine + H2O → Acetate + Ornithine  (cytosol)
   Genes: WP_083487238.1

2. Acetylornithine transaminase (ACOTA), EC 2.6.1.11
   N2-Acetyl-L-ornithine + 2-Oxoglutarate ⇌ N-Acetyl-L-glutamate 5-semialdehyde + L-Glutamate  (cytosol)

3. N-acetylornithine deacetylase (NACODA)
   N-Acetyl-L-glutamate 5-semialdehyde + H2O → Acetate + L-Glutamate 5-semialdehyde  (cytosol)
   Genes: WP_083487238.1

4. L-glutamate 5-semialdehyde dehydratase (spontaneous) (G5SADs)
   L-Glutamate 5-semialdehyde → 1-Pyrroline-5-carboxylate + H+ + H2O  (cytosol)
   Genes: none (spontaneous)

5. Pyrroline-5-carboxylate reductase (P5CR), EC 1.5.1.2
   1-Pyrroline-5-carboxylate + 2 H+ + NADPH → NADP+ + L-Proline  (cytosol)
   Genes: WP_057741974.1

6. Pyrroline-5-carboxylate reductase(nadh) (P5CRx), EC 1.5.99.8
   1-Pyrroline-5-carboxylate + 2 H+ + NADH → NAD+ + L-Proline  (cytosol)
   Genes: WP_057741974.1

7. N-acetylglutamate synthase (ACGS), EC 2.3.1.1
   Acetyl-CoA + L-Glutamate → N-Acetyl-L-glutamate + CoA + H+  (cytosol)

8. Glutamate 5-kinase (GLU5K), EC 2.7.2.11
   ATP + L-Glutamate → ADP + L-Glutamate 5-phosphate  (cytosol)
   Genes: WP_057740095.1

9. Glutamate-5-semialdehyde dehydrogenase (G5SD), EC 1.2.1.41
   L-Glutamate 5-phosphate + H+ + NADPH → L-Glutamate 5-semialdehyde + NADP+ + Phosphate  (cytosol)
   Genes: WP_057740093.1

10. Carbamoyl-phosphate synthase (glutamine-hydrolysing) (CBPS), EC 6.3.5.5
   2 ATP + L-Glutamine + H2O + Bicarbonate → 2 ADP + Carbamoyl phosphate + L-Glutamate + 2 H+ + Phosphate  (cytosol)
   Genes: WP_057740406.1 and WP_057740409.1

Genes: WP_083487238.1, WP_057740406.1, WP_057740409.1, WP_057740093.1, WP_057740095.1, WP_057741974.1